EMBL GEMs Anoxybacillus amylolyticus DSM 15939, a genome-scale metabolic model of Anoxybacillus amylolyticus DSM 15939: subsystems with one or two reactions
The model file names no subsystems; reactions are grouped by the subsystem or pathway that their identifiers have in BiGG, VMH, KEGG or MetaCyc, so a group may be only a fragment of its pathway.

- 2-Oxoglutarate + H+ + Isochorismate -> 2-Succinyl-6-hydroxy-2,4-cyclohexadiene-1-carboxylate + CO2 + Pyruvate in the cytosol. 2 succinyl 6 hydroxy 2 4 cyclohexadiene 1 carboxylate synthase (EC 2.2.1.9, 2.5.1.64, 4.1.1.71), encoded by WP_066327951.1.
Subsystem: Ubiquinone and other terpenoid-quinone biosynthesis

- CoA + 3-Oxoadipyl-CoA -> Acetyl-CoA + Succinyl-CoA in the cytosol. 3-oxoadipyl-CoA thiolase (EC 2.3.1.174), encoded by WP_066324409.1.
Subsystem: Benzoate degradation

- 4-Aminobutanal + H2O + NADP+ -> 4-Aminobutanoate + 2 H+ + NADPH in the cytosol. 4-Aminobutyraldehyde:NAD+ oxidoreductase (EC 1.2.1.3), encoded by WP_066322686.1.
Subsystem: Urea cycle and metabolism of amino groups

- 5-Carboxymethyl-2-hydroxymuconate -> 5-Carboxy-2-oxohept-3-enedioate in the cytosol. 5 carboxymethyl 2 hydroxymuconate delta isomerase (EC 5.3.3.10), no gene assigned.
- 2-Hydroxyhepta-2-4-dienedioate <-> 2-Oxohept-3-ene-1,7-dioate in the cytosol. 2-hydroxyhepta-2,4-diene-1,7-dioate isomerase, encoded by WP_066323215.1 or WP_066324354.1.
Subsystem: Tyrosine metabolism

- N-Acetyl-D-glucosamine 6-phosphate <-> N-Acetyl-D-glucosamine 1-phosphate in the cytosol. Phosphoacetylglucosamine mutase (EC 5.4.2.3), no gene assigned.
Subsystem: Aminosugars metabolism

- CoA + H2O -> 2 H+ + Pantetheine 4'-phosphate + Adenosine 3',5'-bisphosphate in the cytosol. Acyl Carrier Protein Synthase (EC 3.6.1.-), encoded by WP_066324746.1.
- D-4'-Phosphopantothenate + CTP + L-Cysteine -> N-((R)-4-Phosphopantothenoyl)-L-cysteine + CDP + H+ + Phosphate in the cytosol. Phosphopantothenate-cysteine ligase (EC 6.3.2.5), encoded by WP_066323669.1.
Subsystem: Vitamins and Cofactor Biosynthesis

- ATP + CoA + Propionate (n-C3:0) -> AMP + Propanoyl-CoA + Diphosphate in the cytosol. Acetyl-CoA synthase (propionate) (EC 6.2.1.17), encoded by WP_066324467.1 or WP_066327705.1.
- ATP + Bicarbonate + Propanoyl-CoA -> ADP + H+ + (S)-Methylmalonyl-CoA + Phosphate in the cytosol. Propionyl-CoA carboxylase (EC 6.4.1.3), encoded by WP_066324668.1 or WP_066326076.1 or (WP_066324665.1 and WP_066326076.1).
Subsystem: Propanoate metabolism

- CoA + NAD+ + R Acetoin -> Acetaldehyde + Acetyl-CoA + H+ + NADH in the cytosol. Acetoin dehydrogenase, encoded by WP_066327707.1 and WP_066327708.1 and WP_066327709.1.
Subsystem: Alternate Carbon, Butanediol Metabolism

- Acetyl phosphate + H2O -> Acetate + H+ + Phosphate in the cytosol. Acylphosphatase (2) (EC 3.6.1.7), encoded by WP_066323024.1.
Subsystem: Pyruvate Met

- 5-amino-1-(5-phospho-D-ribosyl)imidazole + ATP + CO2 + H2O -> 5-amino-1-(5-phospho-D-ribosyl)imidazole-4-carboxylate + ADP + 2 H+ + Phosphate in the cytosol. Phosphoribosylaminoimidazole carboxylase  ATP dependent, encoded by WP_066322913.1 and WP_066322914.1.
Subsystem: Purine metabolism (De novo)

- D-Glyceraldehyde + H+ + NADPH -> Glycerol + NADP+ in the cytosol. Alcohol dehydrogenase  glycerol  NADP (EC 1.1.1.72), encoded by WP_066326015.1.
- D-Glyceraldehyde + H2O + NAD+ -> (R)-Glycerate + 2 H+ + NADH in the cytosol. D-Glyceraldehyde dehydrogenase (EC 1.2.1.3), encoded by WP_066322686.1 or WP_066322950.1 or WP_066324404.1.
Subsystem: Glycerolipid metabolism

- Formaldehyde + H2O + NAD+ -> Formate + 2 H+ + NADH in the cytosol. Aldehyde dehydrogenase  formaldehyde  NAD (EC 1.2.1.46), encoded by WP_066324404.1.
Subsystem: Redox Metabolism

- H2O + NAD+ + Indole 3 acetaldehyde -> 2 H+ + NADH + Indole 3 acetate in the cytosol. Aldehyde dehydrogenase (indole-3-acetaldehyde, NAD) (EC 1.2.1.3), encoded by WP_066322950.1.
- 2-Oxoglutarate + L-Tryptophan <-> L-Glutamate + Indolepyruvate in the cytosol. Tryptophan transaminase (EC 2.6.1.27), encoded by WP_066325282.1 or WP_066325511.1.
Subsystem: Tryptophan metabolism

- ATP [cytosol] + H2O [cytosol] + L-Arginine [extracellular space] -> ADP [cytosol] + L-Arginine [cytosol] + H+ [cytosol] + Phosphate [cytosol]. L-arginine transport via ABC system (EC 3.6.3.21), encoded by WP_066326085.1 and WP_066326087.1 and WP_066326089.1.
Subsystem: ATP-driven transport

- H2O + NAD+ + Benzaldehyde -> 2 H+ + NADH + Benzoate in the cytosol. Benzaldehyde dehydrogenase (EC 1.2.1.29), encoded by WP_066325278.1.
- H2O + NAD+ + 4-Hydroxybenzaldehyde -> 4-Hydroxybenzoate + 2 H+ + NADH in the cytosol. VNDH 2 (EC 1.2.1.64), encoded by WP_066325278.1.
Subsystem: Aromatic Compound degradation

- D-Alanine + H2O + O2 -> Hydrogen peroxide + Ammonium + Pyruvate in the cytosol. D amino acid oxidase (EC 1.4.3.3), encoded by WP_066323150.1.
Subsystem: Other Amino Acid Metabolism

- Dihydroneopterin -> Glycolaldehyde + 2 Amino 4 hydroxy 6 hydroxymethyl 7 8 dihydropteridine in the cytosol. Dihydroneopterin aldolase, encoded by WP_066322141.1.
Subsystem: Folate biosynthesis

- GTP + 3 H2O -> Formate + 2 H+ + Diphosphate + 2 5 Diamino 6 hydroxy 4 5 phosphoribosylamino pyrimidine in the cytosol. GTP cyclohydrolase II, encoded by WP_066325975.1.
- H+ + H2O + 2 5 Diamino 6 hydroxy 4 5 phosphoribosylamino pyrimidine -> 5-Amino-6-(5'-phosphoribosylamino)uracil + Ammonium in the cytosol. Diaminohydroxyphosphoribosylaminopyrimidine deaminase, encoded by WP_066325978.1.
Subsystem: Riboflavin metabolism

- D-Fructose 1-phosphate <-> Dihydroxyacetone phosphate + D-Glyceraldehyde in the cytosol. D Fructose 1 phosphate D glyceraldehyde 3 phosphate lyase (EC 4.1.2.13), encoded by WP_066322577.1.
- GTP + H+ + D-Mannose 1-phosphate -> GDP-D-mannose + Diphosphate in the cytosol. Mannose 1 phosphate guanylyltransferase (EC 2.7.7.13), encoded by WP_066326208.1.
Subsystem: Fructose and mannose metabolism

- NADP+ + Reduced ferredoxin <-> H+ + NADPH + Oxidized ferredoxin in the cytosol. FRDO (EC 1.18.1.2), no gene assigned.
Subsystem: Respiratory chain

- FAD [cytosol] + D-Gluconate [periplasm] <-> FADH2 [cytosol] + 2-Dehydro-D-gluconate [periplasm]. GADktpp (EC 1.1.99.3), no gene assigned.
Subsystem: Glycolysis

- Glycine + H+ + Lipoylprotein -> CO2 + S Aminomethyldihydrolipoylprotein in the cytosol. Glycine-cleavage complex (EC 1.4.4.2), encoded by WP_066326179.1 and WP_066326180.1.
Subsystem: Glycine, serine and threonine metabolism

- 5,6,7,8-Tetrahydrofolate + S Aminomethyldihydrolipoylprotein -> 5,10-Methylenetetrahydrofolate + Ammonium + Dihydrolipolprotein in the cytosol. Glycine cleavage complex (EC 2.1.2.10), encoded by WP_066326181.1 or (WP_066322841.1 and WP_066326181.1).
Subsystem: One carbon pool by folate

- (R)-S-Lactoylglutathione <-> Reduced glutathione + Methylglyoxal in the cytosol. Glyoxalase I; Ni-dependent (EC 4.4.1.5), no gene assigned.
Subsystem: Calvin cycle/Pentose phosphate pathway

- 2 Reduced glutathione + Hydrogen peroxide -> Oxidized glutathione + 2 H2O in the cytosol. Glutathione peridoxase (EC 1.11.1.9), encoded by WP_066325111.1.
Subsystem: Glutathione metabolism

- Hydroxymethylglutaryl CoA -> Acetoacetate + Acetyl-CoA in the cytosol. Hydroxymethylglutaryl-CoA lyase (EC 4.1.3.4), encoded by WP_066324666.1.
Subsystem: Terpenoid backbone biosynthesis

- Myo-Inositol + NAD+ -> H+ + NADH + 2-Inosose in the cytosol. Inositol 2-dehydrogenase (EC 1.1.1.18), encoded by WP_066322731.1.
- Acetoacetate + Succinyl-CoA -> Acetoacetyl-CoA + Succinate in the cytosol. 3-oxoacid CoA-transferase (Succinyl-CoA: acetoacetate) (EC 2.8.3.5), no gene assigned.
Subsystem: Central Metabolism

- H2O + Maltose -> 2 D-Glucose in the cytosol. Alpha glucosidase (EC 3.2.1.20), encoded by WP_066323145.1 or WP_066324181.1.
Subsystem: Starch and sucrose metabolism

- H+ + NADPH + 0.5 O2 -> H2O + NADP+ in the cytosol. Mehler reaction (EC 1.6.3.2), encoded by WP_066324736.1.
Subsystem: Photosynthesis

- D-Glucose 6-phosphate -> 1D-myo-Inositol 1-phosphate in the cytosol. Myo Inositol 1 phosphate synthase (EC 5.5.1.4), no gene assigned.
Subsystem: Inositol phosphate metabolism

- CoA + NAD+ + Propanal <-> H+ + NADH + Propanoyl-CoA in the cytosol. Methylmalonate-semialdehyde dehydrogenase (propanol) (EC 1.2.1.87), encoded by WP_066325365.1.
Subsystem: 1 2 Propanediol Catabolism

- CoA + Malonate semialdehyde + NAD+ -> Acetyl-CoA + CO2 + NADH in the cytosol. Methylmalonate-semialdehyde dehydrogenase (malonic semialdehyde) (EC 1.2.1.27), encoded by WP_066325365.1.
Subsystem: Inositol Metabolism

- ATP + H2O -> ADP + H+ + Phosphate in the cytosol. Nucleoside-triphosphatase (ATP) (EC 3.6.4.9), encoded by WP_066322157.1 or WP_066323686.1 or WP_066326265.1.
- ATP + H2O -> ADP + H+ + Phosphate in the cytosol. ATP maintenance requirement (EC 3.6.1.15, 3.6.1.3, 3.6.1.5), spontaneous (no gene).
Subsystem: Biomass and maintenance functions

- H+ + Pyruvate + Lipoamide -> CO2 + S-Acetyldihydrolipoamide in the cytosol. Pyruvate dehydrogenase (lipoamide) (EC 1.2.4.1), no gene assigned.
- CoA + S-Acetyldihydrolipoamide <-> Acetyl-CoA + Dihydrolipoamide in the cytosol. Pyruvate dehydrogenase (dihydrolipoamide) reversible (EC 2.3.1.12), no gene assigned.
Subsystem: Gluconeogenesis

- ATP + Diphosphate -> ADP + Inorganic triphosphate in the cytosol. Polyphosphate kinase, encoded by WP_066327196.1.
Subsystem: Respiration

- H+ [extracellular space] + Phenylpropanoate [extracellular space] <-> H+ [cytosol] + Phenylpropanoate [cytosol]. 3-phenylpropionate transport via proton symport, reversible, encoded by WP_084256177.1.
Subsystem: Putative Transporters

- H2O + Raffinose -> D-Fructose + Melibiose in the cytosol. Raffinose hydrolyzing enzyme (EC 3.2.1.26), encoded by WP_066325931.1 or WP_066327257.1.
Subsystem: Raffinose Metabolism

- H2O + Raffinose -> D-Fructose + Melibiose in the periplasm. Raffinose hydrolase (EC 3.2.1.26), encoded by WP_066325931.1 or WP_066327257.1.
Subsystem: Alternate Carbon source

- ATP + H+ + Sulfate -> Adenosine 5'-phosphosulfate + Diphosphate in the cytosol. Sulfate adenylyltransferase (EC 2.7.7.4), encoded by WP_066323028.1.
Subsystem: Nucleotides

- H+ + NADPH + Succinyl-CoA <-> CoA + NADP+ + Succinic semialdehyde in the cytosol. Succinyl-coA reductase (NADPH) (EC 1.2.1.76), encoded by WP_066326345.1.
Subsystem: Oxidoreduction of electron transfer metabolites

- ATP [cytosol] + H2O [cytosol] + Succinate [extracellular space] -> ADP [cytosol] + H+ [cytosol] + Phosphate [cytosol] + Succinate [cytosol]. Succinate transport via ABC system, encoded by WP_066323097.1.
Subsystem: SUCC transport

- ATP [cytosol] + H2O [cytosol] + Sucrose [extracellular space] -> ADP [cytosol] + H+ [cytosol] + Phosphate [cytosol] + Sucrose [cytosol]. Sucrose transport in via ABC transport, no gene assigned.
Subsystem: SUC transport

- 4 H+ + 3 NADPH + Sulfite -> 3 H2O + Hydrogen sulfide + 3 NADP+ in the cytosol. Sulfite reductase  NADPH2 (EC 1.8.1.2), encoded by WP_066325439.1 or WP_066325440.1.
Subsystem: Phosphate and sulfur

- DTDP-L-rhamnose + NADP+ <-> DTDP-4-dehydro-6-deoxy-L-mannose + H+ + NADPH in the cytosol. DTDP-4-dehydrorhamnose reductase (EC 1.1.1.133), encoded by WP_066322712.1.
Subsystem: Lipopolysaccharide biosynthesis

- Hydrogen peroxide + Reduced thioredoxin -> 2 H2O + Oxidized thioredoxin in the cytosol. Hydrogen peroxide reductase (thioredoxin) (EC 1.11.1.16), encoded by (WP_066323084.1 and WP_066326613.1) or (WP_066323321.1 and WP_066325480.1) or (WP_066325480.1 and WP_066328010.1).
Subsystem: Cofactor and Prosthetic Group Metabolism

- H2O + UDP-N-acetyl-D-glucosamine -> N-Acetyl-D-mannosamine + H+ + UDP in the cytosol. UDP-N-acetyl-D-glucosamine 2-epimerase (Hydrolysis) (EC 5.1.3.7), encoded by WP_066322735.1.
Subsystem: Aminosugar metabolism

- 2 H+ + H2O + Urea -> CO2 + 2 Ammonium in the cytosol. Urease (EC 3.5.1.5), no gene assigned.
Subsystem: UREA CYCLE